Pathway: Dopaminergic synapse - Felis catus (domestic cat)
KEGG pathway fca04728
Organism: Felis catus (domestic cat) (Eukaryotes > Animals > Mammals > Carnivora)
The steps and any description are KEGG's general ones. This genome's genes are matched to them by orthology.
Class: Organismal Systems > Nervous system

Dopamine (DA) is an important and prototypical slow neurotransmitter in the mammalian brain, where it controls a variety of functions including locomotor activity, motivation and reward, learning and memory, and endocrine regulation. Once released from presynaptic axonal terminals, DA interacts with at least five receptor subtypes in the central nervous system (CNS), which have been divided into two groups: the D1-like receptors (D1Rs), comprising D1 and D5 receptors, both positively coupled to adenylyl cyclase and cAMP production, and the D2-like receptors (D2Rs), comprising D2, D3, and D4 receptors, whose activation results in inhibition of adenylyl cyclase and suppression of cAMP production. In addition, D1Rs and D2Rs modulate intracellular Ca2+ levels and a number of Ca2+ -dependent intracellular signaling processes. Through diverse cAMP- and Ca2+-dependent and - independent mechanisms, DA influences neuronal activity, synaptic plasticity, and behavior. Presynaptically localized D2Rs regulate synthesis and release of DA as the main autoreceptor of the dopaminergic system.

Interactions and regulation (reference wiring, genes placed by orthology)
Dopamine activates DRD2, DRD1, DRD5 and DRD3/DRD4.
DRD2 indirectly inhibits TH.
DRD5 activates GNAQ and GNAL/101098453 [GNAS]/102900772 [GNAS].
GNAL/101098453 [GNAS]/102900772 [GNAS] activates ADCY5.
ADCY5 activates 3',5'-Cyclic AMP.
3',5'-Cyclic AMP activates PRKACA/PRKACB.
PRKACA/PRKACB activates ATF2 group (ATF2, ATF4, CREB3L1, CREB3L3, CREB3, CREB3L2, CREB3L4, CREB5, ATF6B), PPP1R1B, CACNA1C/CACNA1D, GRIN2A/GRIN2B and GRIA1 group (GRIA1, GRIA2, GRIA3, GRIA4) by phosphorylation.
PRKACA/PRKACB indirectly activates MAPK13 group (MAPK13, MAPK14, MAPK11, MAPK12, MAPK9, MAPK8, MAPK10).
PRKACA/PRKACB inhibits SCN1A by phosphorylation.
MAPK13 group activates FOS.
PPP1R1B inhibits PPP1CB/PPP1CC/PPP1CA.
PPP1CB/PPP1CC/PPP1CA inhibits CACNA1C/CACNA1D, GRIN2A/GRIN2B and GRIA1 group by dephosphorylation.
GNAQ activates PLCB4 group (PLCB4, PLCB2, PLCB1, PLCB3).
PLCB4 group activates D-myo-Inositol 1,4,5-trisphosphate and Diacylglycerol.
D-myo-Inositol 1,4,5-trisphosphate activates ITPR1/ITPR2/ITPR3.
Diacylglycerol activates PRKCA/PRKCB/PRKCG.
PRKCA/PRKCB/PRKCG activates FOS.
DRD1 activates GNAQ and GNAL/101098453 [GNAS]/102900772 [GNAS].
DRD1 binds CALY.
DRD2 activates SLC6A3.
DRD2 activates GNAI2 group (GNAI2, GNAI1, GNAI3, GNAO1, GNB1, GNB2, GNB3, GNB4, GNB5, GNG2, GNG3, GNG4, GNG5, GNG7, GNG8, GNG10, GNG11, GNG14, GNG12, GNG13, GNGT1, GNGT2, 123380358 [GNG3]) and the complex of ARRB2/ARRB1 + PPP2CB group (PPP2CB, PPP2CA, PPP2R1B, PPP2R1A, PPP2R2B, PPP2R2D, PPP2R2C, PPP2R2A, PPP2R3A, PPP2R3C, PPP2R3B, PPP2R5B, PPP2R5D, PPP2R5A, PPP2R5E, PPP2R5C).
GNAI2 group activates KCNJ3 group (KCNJ3, KCNJ6, KCNJ9, KCNJ5) and PLCB4 group.
GNAI2 group inhibits CACNA1A/CACNA1B, SCN1A and ADCY5.
DRD3/DRD4 activates GNAI2 group.
Calcium cation activates CALM2 group (CALM2, CALML6, CALM3, CALM1, CALML4, 101097703 [CALM], 101099307 [CALM], 102902667 [CALM], 111556187 [CALM]), PRKCA/PRKCB/PRKCG and ATF2 group.
CALM2 group activates PPP3CB/PPP3CC/PPP3CA and CAMK2A group (CAMK2A, CAMK2G, CAMK2D, CAMK2B).
PPP3CB/PPP3CC/PPP3CA inhibits PPP1R1B and CACNA1C/CACNA1D by dephosphorylation.
PPP2CB group inhibits AKT2/AKT1/AKT3 by dephosphorylation.
AKT2/AKT1/AKT3 inhibits GSK3A/GSK3B by phosphorylation.
GSK3A/GSK3B indirectly inhibits GRIN2A/GRIN2B and the complex of KIF5B/KIF5A/KIF5C + GRIA1 group.
GSK3A/GSK3B indirectly activates the complex of CLOCK + BMAL1.

Genes
MAOA (101091848): amine oxidase [flavin-containing] A isoform X1 [K00274; EC 1.4.3.4]
MAOB (101092086): amine oxidase [flavin-containing] B [K00274; EC 1.4.3.4]
TH (101090720): tyrosine 3-monooxygenase [K00501; EC 1.14.16.2]
TOMT (101096100): transmembrane O-methyltransferase [K00545; EC 2.1.1.6]
COMT (101097022): catechol O-methyltransferase isoform X1 [K00545; EC 2.1.1.6]
DDC (101082989): aromatic-L-amino-acid decarboxylase isoform X1 [K01593; EC 4.1.1.28, 4.1.1.105]
CALM2 (101081534): calmodulin-2 [K02183]
CALML6 (101086824): calmodulin-like protein 6 isoform X1 [K02183]
CALM3 (101091063): calmodulin-3 isoform X1 [K02183]
CALM1 (101094679): calmodulin-1 [K02183]
101097703: calmodulin-alpha-like [K02183]
101099307: calmodulin-like protein 3 [K02183]
CALML4 (101100214): calmodulin-like protein 4 isoform X1 [K02183]
102902667: calmodulin-like [K02183]
111556187: calmodulin-like protein 4 [K02183]
CLOCK (101088483): circadian locomoter output cycles protein kaput isoform X1 [K02223; EC 2.3.1.48]
BMAL1 (101091727): aryl hydrocarbon receptor nuclear translocator-like protein 1 isoform X13 [K02296]
PRKCA (101086433): protein kinase C alpha type isoform X1 [K02677; EC 2.7.11.13]
GSK3B (101081660): glycogen synthase kinase-3 beta isoform X2 [K03083; EC 2.7.11.26]
PPP2R1B (101081075): serine/threonine-protein phosphatase 2A 65 kDa regulatory subunit A beta isoform isoform X1 [K03456]
PPP2R1A (101083726): serine/threonine-protein phosphatase 2A 65 kDa regulatory subunit A alpha isoform [K03456]
DRD1 (101085098): D(1A) dopamine receptor [K04144]
DRD2 (101096838): D(2) dopamine receptor isoform X1 [K04145]
DRD3 (101092878): D(3) dopamine receptor [K04146]
DRD4 (111556768): D(4) dopamine receptor [K04147]
CACNA1A (101094827): LOW QUALITY PROTEIN: voltage-dependent P/Q-type calcium channel subunit alpha-1A [K04344]
PRKACA (101090494): cAMP-dependent protein kinase catalytic subunit alpha isoform X3 [K04345; EC 2.7.11.11]
PRKACB (101095353): cAMP-dependent protein kinase catalytic subunit beta isoform X1 [K04345; EC 2.7.11.11]
GNG14 (101084346): putative guanine nucleotide-binding protein G(I)/G(S)/G(O) subunit gamma-14 [K04347]
GNG12 (101089378): guanine nucleotide-binding protein G(I)/G(S)/G(O) subunit gamma-12 [K04347]
PPP3CB (101086926): serine/threonine-protein phosphatase 2B catalytic subunit beta isoform isoform X1 [K04348; EC 3.1.3.16]
PPP3CC (101093097): serine/threonine-protein phosphatase 2B catalytic subunit gamma isoform isoform X2 [K04348; EC 3.1.3.16]
PPP3CA (101097144): serine/threonine-protein phosphatase 2B catalytic subunit alpha isoform isoform X1 [K04348; EC 3.1.3.16]
PPP2R2B (101084083): serine/threonine-protein phosphatase 2A 55 kDa regulatory subunit B beta isoform isoform X1 [K04354]
PPP2R2D (101086093): serine/threonine-protein phosphatase 2A 55 kDa regulatory subunit B delta isoform [K04354]
PPP2R2C (101091784): protein phosphatase 2, regulatory subunit B, gamma isoform X2 [K04354]
PPP2R2A (101099546): serine/threonine-protein phosphatase 2A 55 kDa regulatory subunit B alpha isoform isoform X1 [K04354]
ATF4 (101084297): cyclic AMP-dependent transcription factor ATF-4 [K04374]
FOS (493935): proto-oncogene c-Fos [K04379]
PPP2CB (101094667): serine/threonine-protein phosphatase 2A catalytic subunit beta isoform [K04382; EC 3.1.3.16]
PPP2CA (101099271): serine/threonine-protein phosphatase 2A catalytic subunit alpha isoform [K04382; EC 3.1.3.16]
ARRB2 (101093558): beta-arrestin-2 isoform X1 [K04439]
ARRB1 (101101078): beta-arrestin-1 isoform X3 [K04439]
MAPK9 (101084765): mitogen-activated protein kinase 9 isoform X1 [K04440; EC 2.7.11.24]
MAPK8 (101091310): mitogen-activated protein kinase 8 isoform X1 [K04440; EC 2.7.11.24]
MAPK10 (101101463): mitogen-activated protein kinase 10 isoform X1 [K04440; EC 2.7.11.24]
MAPK13 (101091536): mitogen-activated protein kinase 13 isoform X1 [K04441; EC 2.7.11.24]
MAPK14 (101101135): mitogen-activated protein kinase 14 isoform X1 [K04441; EC 2.7.11.24]
MAPK11 (105260786): mitogen-activated protein kinase 11 isoform X1 [K04441; EC 2.7.11.24]
MAPK12 (111556320): mitogen-activated protein kinase 12 [K04441; EC 2.7.11.24]
ATF2 (101090884): LOW QUALITY PROTEIN: cyclic AMP-dependent transcription factor ATF-2 [K04450]
AKT2 (100499544): RAC-beta serine/threonine-protein kinase isoform X1 [K04456; EC 2.7.11.1]
AKT1 (101087931): RAC-alpha serine/threonine-protein kinase [K04456; EC 2.7.11.1]
AKT3 (101092818): RAC-gamma serine/threonine-protein kinase isoform X2 [K04456; EC 2.7.11.1]
CAMK2A (101084342): calcium/calmodulin-dependent protein kinase type II subunit alpha isoform X1 [K04515; EC 2.7.11.17]
CAMK2G (101098090): calcium/calmodulin-dependent protein kinase type II subunit gamma isoform X16 [K04515; EC 2.7.11.17]
CAMK2D (101098221): calcium/calmodulin-dependent protein kinase type II subunit delta isoform X5 [K04515; EC 2.7.11.17]
CAMK2B (101098615): calcium/calmodulin-dependent protein kinase type II subunit beta isoform X1 [K04515; EC 2.7.11.17]
GNAO1 (101101353): guanine nucleotide-binding protein G(o) subunit alpha isoform X2 [K04534]
GNB1 (101086580): guanine nucleotide-binding protein G(I)/G(S)/G(T) subunit beta-1 [K04536]
GNB2 (101093317): guanine nucleotide-binding protein G(I)/G(S)/G(T) subunit beta-2 [K04537]
GNB4 (101091855): guanine nucleotide-binding protein subunit beta-4 [K04538]
GNB5 (101081809): guanine nucleotide-binding protein subunit beta-5 isoform X1 [K04539]
GNG3 (101091560): guanine nucleotide-binding protein G(I)/G(S)/G(O) subunit gamma-3 [K04540]
123380358: guanine nucleotide-binding protein G(I)/G(S)/G(O) subunit gamma-3-like [K04540]
GNG4 (101081928): guanine nucleotide-binding protein G(I)/G(S)/G(O) subunit gamma-4 isoform X1 [K04541]
GNG5 (111561761): guanine nucleotide-binding protein G(I)/G(S)/G(O) subunit gamma-5 [K04542]
GNG7 (101088219): guanine nucleotide-binding protein G(I)/G(S)/G(O) subunit gamma-7 [K04543]
GNG8 (101090817): guanine nucleotide-binding protein G(I)/G(S)/G(O) subunit gamma-8 isoform X2 [K04544]
GNG10 (111557526): guanine nucleotide-binding protein G(I)/G(S)/G(O) subunit gamma-10 [K04545]
GNG11 (101088915): guanine nucleotide-binding protein G(I)/G(S)/G(O) subunit gamma-11 [K04546]
GNG13 (101086526): guanine nucleotide-binding protein G(I)/G(S)/G(O) subunit gamma-13 [K04547]
GNGT1 (101088476): guanine nucleotide-binding protein G(T) subunit gamma-T1 [K04548]
GNGT2 (101096184): guanine nucleotide-binding protein G(I)/G(S)/G(O) subunit gamma-T2 [K04549]
GNAI2 (101089679): guanine nucleotide-binding protein G(i) subunit alpha-2 [K04630]
GNAI1 (101092837): guanine nucleotide-binding protein G(i) subunit alpha-1 isoform X1 [K04630]
GNAI3 (101100320): guanine nucleotide-binding protein G(k) subunit alpha [K04630]
101098453: LOW QUALITY PROTEIN: guanine nucleotide-binding protein G(s) subunit alpha isoforms XLas [K04632]
102900772: neuroendocrine secretory protein 55 [K04632]
GNAL (101098171): guanine nucleotide-binding protein G(olf) subunit alpha isoform X2 [K04633]
GNAQ (101094708): guanine nucleotide-binding protein G(q) subunit alpha isoform X2 [K04634]
SCN1A (101081823): sodium channel protein type 1 subunit alpha isoform X1 [K04833]
CACNA1B (101087362): voltage-dependent N-type calcium channel subunit alpha-1B isoform X1 [K04849]
CACNA1C (101082923): LOW QUALITY PROTEIN: voltage-dependent L-type calcium channel subunit alpha-1C [K04850]
CACNA1D (101088394): voltage-dependent L-type calcium channel subunit alpha-1D isoform X12 [K04851]
ITPR1 (101100546): inositol 1,4,5-trisphosphate receptor type 1 isoform X3 [K04958]
ITPR2 (101101230): inositol 1,4,5-trisphosphate receptor type 2 isoform X1 [K04959]
ITPR3 (101087993): LOW QUALITY PROTEIN: inositol 1,4,5-trisphosphate receptor type 3 [K04960]
KCNJ3 (101088179): G protein-activated inward rectifier potassium channel 1 isoform X1 [K04997]
KCNJ5 (101091726): G protein-activated inward rectifier potassium channel 4 [K04999]
KCNJ6 (101080818): G protein-activated inward rectifier potassium channel 2 [K05000]
KCNJ9 (101091342): G protein-activated inward rectifier potassium channel 3 [K05002]
SLC6A3 (101101618): sodium-dependent dopamine transporter [K05036]
GRIA1 (101097621): glutamate receptor 1 isoform X2 [K05197]
GRIA2 (101088234): glutamate receptor 2 isoform X1 [K05198]
GRIA3 (101089925): glutamate receptor 3 isoform X1 [K05199]
GRIA4 (101087003): LOW QUALITY PROTEIN: glutamate receptor 4 [K05200]
GRIN2A (101086110): glutamate receptor ionotropic, NMDA 2A [K05209]
GRIN2B (101094356): glutamate receptor ionotropic, NMDA 2B [K05210]
DRD5 (101091278): D(1B) dopamine receptor [K05840]
PLCB4 (101090005): 1-phosphatidylinositol 4,5-bisphosphate phosphodiesterase beta-4 isoform X1 [K05858; EC 3.1.4.11]
PLCB2 (101090942): 1-phosphatidylinositol 4,5-bisphosphate phosphodiesterase beta-2 isoform X1 [K05858; EC 3.1.4.11]
PLCB1 (101092262): 1-phosphatidylinositol 4,5-bisphosphate phosphodiesterase beta-1 isoform X1 [K05858; EC 3.1.4.11]
PLCB3 (101092961): 1-phosphatidylinositol 4,5-bisphosphate phosphodiesterase beta-3 isoform X1 [K05858; EC 3.1.4.11]
PPP1CB (101092932): serine/threonine-protein phosphatase PP1-beta catalytic subunit [K06269; EC 3.1.3.16]
PPP1CC (101100922): serine/threonine-protein phosphatase PP1-gamma catalytic subunit [K06269; EC 3.1.3.16]
PPP1CA (109492306): serine/threonine-protein phosphatase PP1-alpha catalytic subunit [K06269; EC 3.1.3.16]
GNB3 (101084799): LOW QUALITY PROTEIN: guanine nucleotide-binding protein G(I)/G(S)/G(T) subunit beta-3 [K07825]
GNG2 (101097491): guanine nucleotide-binding protein G(I)/G(S)/G(O) subunit gamma-2 [K07826]
ADCY5 (101100749): adenylate cyclase type 5 isoform X2 [K08045; EC 4.6.1.1]
SLC18A2 (101086507): synaptic vesicular amine transporter [K08155]
SLC18A1 (101094843): chromaffin granule amine transporter isoform X1 [K08155]
GSK3A (101084151): glycogen synthase kinase-3 alpha [K08822; EC 2.7.11.26]
CREB5 (101084784): cyclic AMP-responsive element-binding protein 5 isoform X7 [K09047]
CREB3L1 (101087097): cyclic AMP-responsive element-binding protein 3-like protein 1 [K09048]
CREB3L3 (101089838): cyclic AMP-responsive element-binding protein 3-like protein 3 isoform X1 [K09048]
CREB3 (101093555): cyclic AMP-responsive element-binding protein 3 [K09048]
CREB3L2 (101100293): cyclic AMP-responsive element-binding protein 3-like protein 2 isoform X1 [K09048]
CREB3L4 (101100442): cyclic AMP-responsive element-binding protein 3-like protein 4 isoform X2 [K09048]
ATF6B (101094849): cyclic AMP-dependent transcription factor ATF-6 beta isoform X4 [K09049]
KIF5B (101092693): kinesin-1 heavy chain isoform X1 [K10396; EC 5.6.1.3]
KIF5A (101094768): kinesin heavy chain isoform X2 [K10396; EC 5.6.1.3]
KIF5C (101098883): kinesin heavy chain [K10396; EC 5.6.1.3]
PPP2R3A (101083363): serine/threonine-protein phosphatase 2A regulatory subunit B'' subunit alpha isoform X3 [K11583]
PPP2R3C (101084114): serine/threonine-protein phosphatase 2A regulatory subunit B'' subunit gamma isoform X1 [K11583]
PPP2R3B (101097466): serine/threonine-protein phosphatase 2A regulatory subunit B'' subunit beta [K11583]
PPP2R5B (101081164): serine/threonine-protein phosphatase 2A 56 kDa regulatory subunit beta isoform isoform X2 [K11584]
PPP2R5D (101083266): serine/threonine-protein phosphatase 2A 56 kDa regulatory subunit delta isoform [K11584]
PPP2R5A (101083734): serine/threonine-protein phosphatase 2A 56 kDa regulatory subunit alpha isoform [K11584]
PPP2R5E (101085293): serine/threonine-protein phosphatase 2A 56 kDa regulatory subunit epsilon isoform isoform X1 [K11584]
PPP2R5C (101094427): serine/threonine-protein phosphatase 2A 56 kDa regulatory subunit gamma isoform isoform X2 [K11584]
CALY (111557139): neuron-specific vesicular protein calcyon [K15493]
PPP1R1B (101090972): protein phosphatase 1 regulatory subunit 1B isoform X2 [K15494]
PRKCB (101088970): protein kinase C beta type isoform X3 [K19662; EC 2.7.11.13]
PRKCG (101082196): protein kinase C gamma type [K19663; EC 2.7.11.13]
